Keratosis Palmoplantaris with Periodontopathia and Onychogryposis
Mus musculus, Rat Genome Database disease ontology annotations

Identifier: DOID:9001957
Synonyms: Cochin Jewish disorder; Haim-Munk syndrome; HMS
Parent terms: is a Papillon-Lefevre disease; is a Acro-Osteolysis
Evidence codes: ISO sequence orthology

Genes annotated directly (1):
- Ctsc (cathepsin C): ISO from OMIM; ISO from ClinVar PMID:10581027; ISO from CTD PMID:10662807
